Organism: Zea mays
Source: MapMan bin assignment (MapMan store resource 537)

Genes assigned to this bin (1):
- LOC100280344 (agmatine deiminase)

MapMan bin: Polyamine metabolism > putrescine biosynthesis > plastidial/nuclear pathway > agmatine iminohydrolase
Identifier: 8.1.1.2
Parent bin: Polyamine metabolism > putrescine biosynthesis > plastidial/nuclear pathway
